L-histidine degradation into L-glutamate in Sphingomonas piscis

Class: Amino-acid degradation. Proteins placed by automatic annotation (unreviewed entries).

Sub-pathway: N-formimidoyl-L-glutamate from L-histidine
Step 1 of 3: histidine ammonia-lyase (EC 4.3.1.3). Genes: hutH (G7077_07940, A0A6G7YQ19)
  L-histidine = trans-urocanate + NH4(+) [RHEA:21232]
Step 2 of 3: urocanate hydratase (EC 4.2.1.49). Genes: hutU (G7077_07930, A0A6G7YQ18)
  4-imidazolone-5-propanoate = trans-urocanate + H2O [RHEA:13101]
Step 3 of 3: imidazolonepropionase (EC 3.5.2.7). Genes: hutI (G7077_07920, A0A6G7YQ12)
  4-imidazolone-5-propanoate + H2O = N-formimidoyl-L-glutamate [RHEA:23660]
